Guanine degradation in Trichoderma virens Gv29-8

Class: Purine metabolism. Proteins placed by automatic annotation (unreviewed entries).

Sub-pathway: xanthine from guanine
Step 1 of 1: guanine deaminase (EC 3.5.4.3). Genes: TRIVIDRAFT_216521 (G9N1C9)
  guanine + H2O + H(+) = xanthine + NH4(+) [RHEA:14665]
